EMBL GEMs Vibrio panuliri CAIM 703: Pyruvate metabolism
Organism: Vibrio panuliri CAIM 703
11 reactions and 20 genes.
The model file names no subsystems; reactions are grouped by the subsystem or pathway that their identifiers have in BiGG, VMH, KEGG or MetaCyc, so a group may be only a fragment of its pathway.

- Acetate + ATP <-> Acetyl phosphate + ADP in the cytosol. Acetate kinase (EC 2.7.2.15), encoded by WP_075707972.1 or WP_075707981.1 or WP_075709497.1 or WP_075710301.1.
- Acetyl-CoA + Phosphate <-> Acetyl phosphate + CoA in the cytosol. Phosphotransacetylase (EC 2.3.1.8), encoded by WP_075707984.1.
- Acetate + ATP + CoA -> Acetyl-CoA + AMP + Diphosphate in the cytosol. Acetyl-CoA synthetase (EC 6.2.1.1), encoded by WP_075707243.1 or WP_075708789.1.
- Acetaldehyde + CoA + NAD+ <-> Acetyl-CoA + H+ + NADH in the cytosol. Acetaldehyde dehydrogenase (acetylating) (EC 1.2.1.10), encoded by WP_075708394.1.
- Acetyl-CoA + 2 H+ + 2 NADH -> CoA + Ethanol + 2 NAD+ in the cytosol. Acetaldehyde dehydrogenase, encoded by WP_075708394.1.
- Ethanol + NAD+ <-> Acetaldehyde + H+ + NADH in the cytosol. Alcohol dehydrogenase (ethanol) (EC 1.1.1.71), encoded by WP_075705434.1 or WP_075705751.1 or WP_075708394.1 or WP_075708820.1 or WP_075710805.1.
- Acetaldehyde + H+ + NADH -> Ethanol + NAD+ in the cytosol. Alcohol dehydrogenase  reverse rxn  acetaldehyde   ethanol (EC 1.1.1.71), encoded by WP_075705751.1 or WP_075708820.1 or WP_075710805.1.
- Reduced glutathione + D-Lactaldehyde + NAD+ <-> H+ + (R)-S-Lactoylglutathione + NADH in the cytosol. D-Lactaldehyde NAD+ oxidoreductase (glutathione-formylating), encoded by WP_075705434.1.
- D-Lactate + NAD+ <-> H+ + NADH + Pyruvate in the cytosol. D-lactate dehydrogenase (EC 1.1.1.28), encoded by WP_075707065.1 or WP_075710328.1.
- CoA + Pyruvate -> Acetyl-CoA + Formate in the cytosol. Pyruvate formate lyase (EC 2.3.1.54), encoded by WP_075707970.1 or WP_075709947.1 or (WP_075707875.1 and WP_075707879.1) or (WP_075707879.1 and WP_075707970.1) or (WP_075707879.1 and WP_075709947.1) or (WP_075707875.1 and WP_075707879.1 and WP_075709947.1) or (WP_075707879.1 and WP_075707970.1 and WP_075709947.1).
- H+ + Oxaloacetate -> CO2 + Pyruvate in the cytosol. Oxaloacetate decarboxylase (EC 4.1.1.3), encoded by WP_075706112.1 or WP_075710574.1.